One subsystem of AGORA2 Acinetobacter guillouiae MSP4 18, a genome-scale metabolic model of Acinetobacter guillouiae MSP4 18, version 2.01: 8 reactions and 11 genes.

reaction | equation | compartment | EC | gene rule | PMID
Acetoacetyl Coenzyme A:Acetate Coa-Transferase | Acetoacetate + ATP + CoA -> Acetoacetyl-CoA + AMP + Diphosphate | cytosol | 6.2.1.16 | L291_RS07710 or (unknown gene and (L291_RS04055 or L291_RS00365 or L291_RS07710 or L291_RS10925)) | -
Acetate Coenzyme A Ligase (ADP-Forming) | ATP + CoA + Propionate -> ADP + phosphate + Propanoyl-CoA | cytosol | 6.2.1.13 | unknown gene and L291_RS17060 | -
2-Methylcitrate Synthase | H2O + Oxaloacetate + Propanoyl-CoA -> 2-methylcitrate(3-) + CoA + H+ | cytosol | 2.3.3.5 | L291_RS14115 | -
2-methylcitrate dehydratase | 2-methylcitrate(3-) -> (Z)-but-2-ene-1,2,3-tricarboxylate + H2O | cytosol | 4.2.1.79 | L291_RS06840 | -
2-Methylisocitrate Dehydratase | (Z)-but-2-ene-1,2,3-tricarboxylate + H2O <-> (2S,3R)-3-hydroxybutane-1,2,3-tricarboxylate | cytosol | 4.2.1.99 | L291_RS16735 | -
methylisocitrate lyase | (2S,3R)-3-hydroxybutane-1,2,3-tricarboxylate <-> Pyruvate + Succinate | cytosol | 4.1.3.30 | L291_RS14110 | -
Phosphate acetyltransferase | phosphate + Propanoyl-CoA -> CoA + Propanoyl phosphate | cytosol | 2.3.1.8 | L291_RS09305 | -
Propionate kinase | ADP + Propanoyl phosphate <-> ATP + Propionate | cytosol | 2.7.2.1 | L291_RS09310 | -

Genes: L291_RS07710, L291_RS04055, L291_RS00365, L291_RS10925, L291_RS17060, L291_RS06840, L291_RS14110, L291_RS14115, L291_RS16735, L291_RS09310, L291_RS09305

Subsystem: Propanoate metabolism